One subsystem of EMBL GEMs Thermus thermophilus HB8, a genome-scale metabolic model of Thermus thermophilus HB8: 46 reactions and 21 genes.
The model file names no subsystems; reactions are grouped by the subsystem or pathway that their identifiers have in BiGG, VMH, KEGG or MetaCyc, so a group may be only a fragment of its pathway.

- H+ [extracellular space] + 2-Phosphoglycolate [extracellular space] ⇌ 2-Phosphoglycolate [cytosol] + H+ [cytosol]. 2 Phosphoglycolate transport inout via proton symport, no gene assigned.
- 3'-AMP [extracellular space] + H+ [extracellular space] ⇌ H+ [cytosol] + 3'-AMP [cytosol]. 3  AMP transport inout via proton symport, no gene assigned.
- 3'-cmp [extracellular space] + H+ [extracellular space] ⇌ H+ [cytosol] + 3'-cmp [cytosol]. 3  CMP transport in via proton symport, no gene assigned.
- 3'-GMP [extracellular space] + H+ [extracellular space] ⇌ H+ [cytosol] + 3'-GMP [cytosol]. Guanosine 3  phsophate transport inout via proton symport, no gene assigned.
- 3'-UMP [extracellular space] + H+ [extracellular space] ⇌ H+ [cytosol] + 3'-UMP [cytosol]. 3  UMP transport in via proton symport, no gene assigned.
- 4-Hydroxy-L-threonine [extracellular space] ⇌ 4-Hydroxy-L-threonine [periplasm]. 4-hydroxy-L-threonine transport, no gene assigned.
- 4-Aminobenzoate [extracellular space] ⇌ 4-Aminobenzoate [cytosol]. 4 aminobenzoate extracellular to cytosol, no gene assigned.
- L-Asparagine [extracellular space] + H+ [extracellular space] ⇌ L-Asparagine [cytosol] + H+ [cytosol]. L asparagine reversible transport via proton symport, no gene assigned.
- ATP [cytosol] + Calcium [cytosol] + H2O [cytosol] → ADP [cytosol] + H+ [cytosol] + Phosphate [cytosol] + Calcium [extracellular space]. Calcium efflux  via ABC system (EC 3.6.3, 3.6.3.8), encoded by YP_144407.1.
- Citrate [extracellular space] + Co2+ [extracellular space] + H+ [extracellular space] → Citrate [cytosol] + Co2+ [cytosol] + H+ [cytosol]. Citrate transport in via Co complex, no gene assigned.
- H+ [cytosol] + 2 Chloride [extracellular space] ⇌ 2 Chloride [cytosol] + H+ [extracellular space]. Chloride transport via proton antiport (2:1) (periplasm), no gene assigned.
- ATP [cytosol] + Cu2+ [cytosol] + H2O [cytosol] → ADP [cytosol] + H+ [cytosol] + Phosphate [cytosol] + Cu2+ [extracellular space]. Copper export via ATPase (EC 3.6.3.4), encoded by YP_144986.1 or YP_144999.1.
- Cys-Gly [extracellular space] + H+ [extracellular space] → Cys-Gly [cytosol] + H+ [cytosol]. Cys Gly transport in via symport, no gene assigned.
- D-Alanine [extracellular space] + H+ [extracellular space] ⇌ D-Alanine [cytosol] + H+ [cytosol]. D-alanine transport via proton symport, encoded by YP_144969.1.
- H+ [extracellular space] + Dextrin [extracellular space] → H+ [cytosol] + Dextrin [cytosol]. Dextrin transport in via proton symport, no gene assigned.
- Dihydroxyacetone [extracellular space] ⇌ Dihydroxyacetone [cytosol]. Dihydroxyacetone transport via facilitated diffusion, no gene assigned.
- H+ [extracellular space] + D-Serine [extracellular space] ⇌ H+ [cytosol] + D-Serine [cytosol]. D-serine transport via proton symport, encoded by YP_144969.1.
- ATP [cytosol] + H2O [cytosol] + Fe2+ [extracellular space] → ADP [cytosol] + Fe2+ [cytosol] + H+ [cytosol] + Phosphate [cytosol]. Iron (II) transport via ABC system, encoded by YP_144451.1 or YP_145047.1.
- Phosphoenolpyruvate [cytosol] + D-Fructose [extracellular space] → D-Fructose 1-phosphate [cytosol] + Pyruvate [cytosol]. D-fructose transport via PEP:Pyr PTS, no gene assigned.
- ATP [cytosol] + H2O [cytosol] + D-Galactose [extracellular space] → ADP [cytosol] + D-Galactose [cytosol] + H+ [cytosol] + Phosphate [cytosol]. D-galactose transport via ABC system (EC 3.6.3.17), encoded by YP_144916.1 and YP_144917.1 and YP_144918.1.
- ATP [cytosol] + H2O [cytosol] + D-Glucose [extracellular space] → ADP [cytosol] + D-Glucose [cytosol] + H+ [cytosol] + Phosphate [cytosol]. D-glucose transport via ABC system (EC 3.6.3.17), encoded by (YP_143620.1 and YP_143621.1 and YP_143845.1) or (YP_144916.1 and YP_144917.1 and YP_144918.1).
- D-Gluconate [extracellular space] + H+ [extracellular space] ⇌ D-Gluconate [cytosol] + H+ [cytosol]. D-gluconate transport via proton symport, reversible, no gene assigned.
- ATP [cytosol] + H2O [cytosol] + Glycerol 3-phosphate [extracellular space] → ADP [cytosol] + Glycerol 3-phosphate [cytosol] + H+ [cytosol] + Phosphate [cytosol]. Sn-Glycerol 3-phosphate transport via ABC system (EC 3.6.3.20), encoded by YP_143644.1 and YP_144243.1 and YP_145202.1.
- Glycogen [extracellular space] → Glycogen [cytosol]. Glycogen transport in, no gene assigned.
- H+ [periplasm] + Hexadecanoate (n-C16:0) [periplasm] → H+ [cytosol] + Hexadecanoate (n-C16:0) [cytosol]. Hexadecanoate transport via proton symport, encoded by YP_144446.1.
- Hg2+ [extracellular space] ⇌ Hg2+ [cytosol]. Mercury transport, no gene assigned.
- H+ [extracellular space] + 4-Hydroxyphenylacetate [extracellular space] ⇌ H+ [cytosol] + 4-Hydroxyphenylacetate [cytosol]. Ydroxyphenylacetate transport in via proton symporter, no gene assigned.
- Indole 3 acetaldehyde [cytosol] ⇌ Indole 3 acetaldehyde [extracellular space]. Indoleacetaldehyde transport  extracellular, no gene assigned.
- Phosphoenolpyruvate [cytosol] + Lactose [extracellular space] → Pyruvate [cytosol] + Lactose-6-phosphate [cytosol]. Lactose transport via PEP:Pyr PTS, no gene assigned.
- ATP [cytosol] + H2O [cytosol] + Lactose [extracellular space] → ADP [cytosol] + H+ [cytosol] + Lactose [cytosol] + Phosphate [cytosol]. Lactose transport via ABC system (import), no gene assigned.
- L-Leucine [periplasm] + Sodium [periplasm] ⇌ L-Leucine [cytosol] + Sodium [cytosol]. L-leucine transport in via sodium symport, no gene assigned.
- ATP [cytosol] + H2O [cytosol] + Maltose [extracellular space] → ADP [cytosol] + H+ [cytosol] + Maltose [cytosol] + Phosphate [cytosol]. Maltose transport via ABC system (EC 3.6.3.19), encoded by (YP_143620.1 and YP_143621.1 and YP_143845.1) or (YP_144916.1 and YP_144917.1 and YP_144918.1).
- ATP [cytosol] + H2O [cytosol] + Maltoheptaose [extracellular space] → ADP [cytosol] + H+ [cytosol] + Maltoheptaose [cytosol] + Phosphate [cytosol]. MALTHPabc, encoded by YP_143620.1 and YP_143621.1 and YP_143845.1.
- ATP [cytosol] + H2O [cytosol] + Maltotriose [extracellular space] → ADP [cytosol] + H+ [cytosol] + Maltotriose [cytosol] + Phosphate [cytosol]. Maltotriose transport via ABC system (EC 3.6.3), encoded by YP_144916.1 and YP_144917.1 and YP_144918.1.
- ATP [cytosol] + H2O [cytosol] + Melibiose [extracellular space] → ADP [cytosol] + H+ [cytosol] + Melibiose [cytosol] + Phosphate [cytosol]. Melibiose transport via ABC system (import), encoded by YP_144916.1 and YP_144917.1 and YP_144918.1.
- Magnesium [extracellular space] → Magnesium [cytosol]. Magnesium transport in/out via permease (no H+), encoded by YP_144326.1.
- ATP [cytosol] + H2O [cytosol] + Mn2+ [extracellular space] → ADP [cytosol] + H+ [cytosol] + Mn2+ [cytosol] + Phosphate [cytosol]. Manganese transport via ABC system (EC 3.6.3.35), encoded by YP_143719.1 and YP_143720.1 and YP_143862.1.
- ATP [cytosol] + H2O [cytosol] + Methanesulfonate [extracellular space] → ADP [cytosol] + H+ [cytosol] + Methanesulfonate [cytosol] + Phosphate [cytosol]. Methanesulfonate transport via ABC system, no gene assigned.
- Nitrite [cytosol] + Nitrate [extracellular space] → Nitrate [cytosol] + Nitrite [extracellular space]. Nitrate transport in via nitrite antiport, no gene assigned.
- H+ [extracellular space] + Phenylacetic acid [extracellular space] ⇌ H+ [cytosol] + Phenylacetic acid [cytosol]. PACt2r, no gene assigned.
- ATP [cytosol] + H2O [cytosol] + Phosphate [extracellular space] → ADP [cytosol] + H+ [cytosol] + 2 Phosphate [cytosol]. Phosphate transport via ABC system (EC 3.6.3.27), encoded by YP_143528.1.
- ATP [cytosol] + H2O [cytosol] + D-Ribose [extracellular space] → ADP [cytosol] + H+ [cytosol] + Phosphate [cytosol] + D-Ribose [cytosol]. D-ribose transport via ABC system (EC 3.6.3.17), encoded by YP_143620.1 and YP_143621.1 and YP_143845.1.
- H+ [extracellular space] + Sulfate [extracellular space] → H+ [cytosol] + Sulfate [cytosol]. Sulfate transport in via proton symport, no gene assigned.
- Sulfur [extracellular space] ⇌ Sulfur [cytosol]. Sulfur diffusion, spontaneous (no gene).
- ATP [cytosol] + H2O [cytosol] + Trehalose [extracellular space] → ADP [cytosol] + H+ [cytosol] + Phosphate [cytosol] + Trehalose [cytosol]. Trehalose  transport via ABC system, encoded by YP_143620.1 and YP_143621.1 and YP_143845.1.
- ATP [cytosol] + H2O [cytosol] + Zinc [extracellular space] → ADP [cytosol] + H+ [cytosol] + Phosphate [cytosol] + Zinc [cytosol]. Zinc transport via ABC system (EC 3.6.3.5), encoded by YP_143719.1 and YP_143720.1 and YP_143862.1.

Subsystem: Transport